Cell cycle organisation > cell cycle control > cyclin-dependent regulation > cyclin-dependent protein kinase complex > catalytic component CDKB
Hordeum vulgare, MapMan bin assignment (PLAZA 5.0)

Identifier: 13.1.1.2.2
Parent bin: Cell cycle organisation > cell cycle control > cyclin-dependent regulation > cyclin-dependent protein kinase complex

Genes assigned to this bin (3):
- Horvu_MOREX_5H01G251800
- Horvu_MOREX_4H01G157100
- Horvu_MOREX_7H01G308800
